S-adenosyl-L-methionine biosynthesis in Parvularcula bermudensis HTCC2503

Class: Amino-acid biosynthesis. Proteins placed by automatic annotation (unreviewed entries).

Other members. Genes: PB2503_04272 (E0TEP6)
